Photosynthesis > photophosphorylation > cyclic electron flow
Durio zibethinus, MapMan bin assignment (PLAZA 5.0)

Identifier: 1.1.6
Parent bin: Photosynthesis > photophosphorylation
Child terms with annotated genes: Photosynthesis > photophosphorylation > cyclic electron flow > PGR5-PGRL1 complex (4)

Photosynthesis > photophosphorylation > cyclic electron flow > PGR5-PGRL1 complex (4):
- Duzib084G0949
- Duzib151G0671
- Duzib205G0169
- Duzib212G0408
